# Chlorocyclohexane and chlorobenzene degradation - Sphingopyxis macrogoltabida 203
KEGG pathway smaz00361
Organism: Sphingopyxis macrogoltabida 203 (Prokaryotes > Bacteria > Alphaproteobacteria > Sphingopyxis)
The steps and any description are KEGG's general ones. This genome's genes are matched to them by orthology.
Class: Metabolism > Xenobiotics biodegradation and metabolism

[Reactions]
Chloranil => Tetrachlorohydroquinone. Tetrachlorohydroquinone + NAD+ <=> Chloranil + NADH + H+ (R11585, EC 1.1.1.404). Catalysed by tetrachlorobenzoquinone reductase: LH19_26280.
2,5-Dichloro-carboxymethylenebut-2-en-4-olide => 2,5-Dichloro-4-oxohex-2-enedioate. 2,5-Dichloro-carboxymethylenebut-2-en-4-olide + H2O <=> 2,5-Dichloro-4-oxohex-2-enedioate (R06835, EC 3.1.1.45). Catalysed by carboxymethylenebutenolidase: LH19_09885, LH19_19235, LH19_23905.
Chloroacetic acid => Glycolate. Chloroacetic acid + H2O <=> Glycolate + Hydrochloric acid (R05287, EC 3.8.1.2, 3.8.1.3). Catalysed by 2-haloacid dehalogenase: LH19_24585, LH19_04435; haloacetate dehalogenase: LH19_04490.
cis-2-Chloro-4-carboxymethylenebut-2-en-1,4-olide => 2-Chloromaleylacetate. cis-2-Chloro-4-carboxymethylenebut-2-en-1,4-olide + H2O <=> 2-Chloromaleylacetate (R05511, EC 3.1.1.45). Catalysed by carboxymethylenebutenolidase: LH19_09885, LH19_19235, LH19_23905.
trans-4-Carboxymethylenebut-2-en-4-olide => 2-Maleylacetate. trans-4-Carboxymethylenebut-2-en-4-olide + H2O <=> 2-Maleylacetate (R06838, EC 3.1.1.45). Catalysed by carboxymethylenebutenolidase: LH19_09885, LH19_19235, LH19_23905.
cis-4-Carboxymethylenebut-2-en-4-olide => 2-Maleylacetate. cis-4-Carboxymethylenebut-2-en-4-olide + H2O <=> 2-Maleylacetate (R03893, EC 3.1.1.45). Catalysed by carboxymethylenebutenolidase: LH19_09885, LH19_19235, LH19_23905.
Protoanemonin => cis-Acetylacrylate. Protoanemonin + H2O <=> cis-Acetylacrylate (R05510, EC 3.1.1.45). Catalysed by carboxymethylenebutenolidase: LH19_09885, LH19_19235, LH19_23905.
2,3,5-Trichlorodienelactone => 2,3,5-Trichloromaleylacetate. 2,3,5-Trichlorodienelactone + H2O <=> 2,3,5-Trichloromaleylacetate (R09136, EC 3.1.1.45). Catalysed by carboxymethylenebutenolidase: LH19_09885, LH19_19235, LH19_23905.
